L-histidine biosynthesis in Sphingomonas ginsenosidimutans

Class: Amino-acid biosynthesis. Proteins placed by automatic annotation (unreviewed entries).

Sub-pathway: L-histidine from 5-phospho-alpha-D-ribose 1-diphosphate
Step 1 of 9: ATP phosphoribosyltransferase (EC 2.4.2.17). Genes: hisG (COA17_15525, A0A2A4HW50)
  1-(5-phospho-beta-D-ribosyl)-ATP + diphosphate = 5-phospho-alpha-D-ribose 1-diphosphate + ATP [RHEA:18473]
Step 2 of 9: phosphoribosyl-ATP diphosphatase (EC 3.6.1.31). Genes: hisE (COA17_04075, A0A2A4I3T9)
  1-(5-phospho-beta-D-ribosyl)-ATP + H2O = 1-(5-phospho-beta-D-ribosyl)-5'-AMP + diphosphate + H(+) [RHEA:22828]
Step 3 of 9: phosphoribosyl-AMP cyclohydrolase (EC 3.5.4.19); phosphoribosyl-ATP diphosphatase (EC 3.6.1.31). Genes: COA17_12095 (A0A2A4HYV0)
  1-(5-phospho-beta-D-ribosyl)-5'-AMP + H2O = 1-(5-phospho-beta-D-ribosyl)-5-[(5-phospho-beta-D-ribosylamino)methylideneamino]imidazole-4-carboxamide [RHEA:20049]
  1-(5-phospho-beta-D-ribosyl)-ATP + H2O = 1-(5-phospho-beta-D-ribosyl)-5'-AMP + diphosphate + H(+) [RHEA:22828]
Step 4 of 9: 1-(5-phosphoribosyl)-5-[(5-phosphoribosylamino)methylideneamino]imidazole-4-carboxamide isomerase (EC 5.3.1.16). Genes: hisA (COA17_04100, A0A2A4I4W8)
  1-(5-phospho-beta-D-ribosyl)-5-[(5-phospho-beta-D-ribosylamino)methylideneamino]imidazole-4-carboxamide = 5-[(5-phospho-1-deoxy-D-ribulos-1-ylimino)methylamino]-1-(5-phospho-beta-D-ribosyl)imidazole-4-carboxamide [RHEA:15469]
Step 5 of 9: imidazole glycerol-phosphate synthase (EC 4.3.2.10). Genes: COA17_09445 (A0A2A4HX44), hisF (COA17_04090, A0A2A4I2F6)
  5-[(5-phospho-1-deoxy-D-ribulos-1-ylimino)methylamino]-1-(5-phospho-beta-D-ribosyl)imidazole-4-carboxamide + L-glutamine = D-erythro-1-(imidazol-4-yl)glycerol 3-phosphate + 5-amino-1-(5-phospho-beta-D-ribosyl)imidazole-4-carboxamide + L-glutamate + H(+) [RHEA:24793]
Step 5 of 9: imidazole glycerol-phosphate synthase (EC 4.3.2.10); glutaminase (EC 3.5.1.2). Genes: hisH (COA17_09450, A0A2A4HZL3), hisH (COA17_04105, A0A2A4I327)
  5-[(5-phospho-1-deoxy-D-ribulos-1-ylimino)methylamino]-1-(5-phospho-beta-D-ribosyl)imidazole-4-carboxamide + L-glutamine = D-erythro-1-(imidazol-4-yl)glycerol 3-phosphate + 5-amino-1-(5-phospho-beta-D-ribosyl)imidazole-4-carboxamide + L-glutamate + H(+) [RHEA:24793]
  L-glutamine + H2O = L-glutamate + NH4(+) [RHEA:15889]
Step 6 of 9: imidazoleglycerol-phosphate dehydratase (EC 4.2.1.19). Genes: hisB (COA17_04115, A0A2A4I4W2)
  D-erythro-1-(imidazol-4-yl)glycerol 3-phosphate = 3-(imidazol-4-yl)-2-oxopropyl phosphate + H2O [RHEA:11040]
Step 7 of 9: histidinol-phosphate transaminase (EC 2.6.1.9). Genes: hisC (COA17_09085, A0A2A4HWY4)
  L-histidinol phosphate + 2-oxoglutarate = 3-(imidazol-4-yl)-2-oxopropyl phosphate + L-glutamate [RHEA:23744]
Step 9 of 9: histidinol dehydrogenase (EC 1.1.1.23). Genes: hisD (COA17_15530, A0A2A4HW51)
  L-histidinol + 2 NAD(+) + H2O = L-histidine + 2 NADH + 3 H(+) [RHEA:20641]
